A KEGG organism pathway
Organism: Acetobacterium woodii (Prokaryotes > Bacteria > Clostridia > Acetobacterium)
Derived from the reference map by orthology, which does not show that the pathway is active here.

Reactions:
- L-Alanine <=> D-Alanine (R00401, EC 5.1.1.1). Catalysed by alanine racemase: alr (Awo_c03700).
- D-Alanine => D-Alanyl-D-alanine. ATP + 2 D-Alanine <=> ADP + Orthophosphate + D-Alanyl-D-alanine (R01150, EC 6.3.2.4). Catalysed by D-alanine-D-alanine ligase: ddlA (Awo_c03630).
- D-Glutamate => UDP-N-acetylmuramoyl-L-alanyl-D-glutamate. ATP + UDP-N-acetylmuramoyl-L-alanine + D-Glutamate <=> ADP + Orthophosphate + UDP-N-acetylmuramoyl-L-alanyl-D-glutamate (R02783, EC 6.3.2.9). Catalysed by UDP-N-acetylmuramoylalanine--D-glutamate ligase: murD (Awo_c09600).
- L-Glutamate <=> D-Glutamate (R00260, EC 5.1.1.3). Catalysed by glutamate racemase: murI (Awo_c25620).
- L-Ornithine <=> D-Ornithine (R00672, EC 5.1.1.12). Catalysed by ornithine racemase: Awo_c16780.
- meso-2,6-Diaminoheptanedioate => L-Lysine. meso-2,6-Diaminoheptanedioate <=> L-Lysine + CO2 (R00451, EC 4.1.1.20). Catalysed by diaminopimelate decarboxylase: lysA (Awo_c17610).

Name of this pathway: D-Amino acid metabolism - Acetobacterium woodii
KEGG pathway awo00470
Class: Metabolism > Metabolism of other amino acids
